Organism: Georhizobium profundi. Proteins placed by automatic annotation (unreviewed entries).

Sub-pathway: heme A from heme O
Step 1 of 1: heme a synthase (EC 1.17.99.9). Genes: ctaA (D5400_14880, A0A3Q8XRW3)
  Fe(II)-heme o + 2 A + H2O = Fe(II)-heme a + 2 AH2 [RHEA:63388]

Pathway: heme A biosynthesis (porphyrin-containing compound metabolism) in Georhizobium profundi.
